Organism: Malus baccata. Proteins placed by automatic annotation (unreviewed entries).

Sub-pathway: XMP from IMP
Step 1 of 1: IMP dehydrogenase (EC 1.1.1.205). Genes: C1H46_019198 (A0A540M8W8)
  IMP + NAD(+) + H2O = XMP + NADH + H(+) [RHEA:11708]

Pathway: XMP biosynthesis via de novo pathway (purine metabolism) in Malus baccata.
